Purine nucleoside salvage in Aeromonas lusitana

Class: Purine metabolism. Proteins placed by automatic annotation (unreviewed entries).

Other members. Genes: CUC44_13950 (A0A2M8H7Y4)
